MapMan bin: Protein homeostasis > proteolysis > serine-type peptidase activities > S8-class protease (subtilisin) families > protease (SBT3)
Species: Hordeum vulgare
Database: MapMan bin assignment (PLAZA 5.0)
Identifier: 19.4.2.1.3
Parent bin: Protein homeostasis > proteolysis > serine-type peptidase activities > S8-class protease (subtilisin) families

Genes assigned to this bin (2):
- Horvu_MOREX_4H01G421400
- Horvu_MOREX_5H01G480800
